A KEGG organism pathway
Organism: Phocoena phocoena (harbor porpoise) (Eukaryotes > Animals > Mammals > Artiodactyla)
Genes are placed on KEGG's reference pathway by orthology. The organism may not use every step.
Only part of this genome's gene assignments is listed here.

## Reaction sequence 1
(1) [Protein]-L-serine => (Xyl)1 (Ser)1. UDP-D-xylose + [Protein]-L-serine <=> UDP + G00154 (R05925, EC 2.4.2.26). Catalysed by protein xylosyltransferase: XYLT1 (136135302), XYLT2 (136138101).
(2) (Xyl)1 (Ser)1 => (Gal)1 (Xyl)1 (Ser)1. UDP-D-galactose + G00154 <=> UDP + G00155 (R05926, EC 2.4.1.133). Catalysed by xylosylprotein 4-beta-galactosyltransferase: B4GALT7 (136120767).
(3) (Gal)1 (Xyl)1 (Ser)1 => (Gal)2 (Xyl)1 (Ser)1. UDP-D-galactose + G00155 <=> UDP + G00156 (R05927, EC 2.4.1.134). Catalysed by galactosylxylosylprotein 3-beta-galactosyltransferase: B3GALT6 (136138136).
(4) (Gal)2 (Xyl)1 (Ser)1 => (Gal)2 (GlcA)1 (Xyl)1 (Ser)1. UDP-D-glucuronate + G00156 <=> UDP + G00157 (R05928, EC 2.4.1.135). Catalysed by galactosylgalactosylxylosylprotein 3-beta-glucuronosyltransferase 3: B3GAT3 (136126545).

## Reaction sequence 2
(1) (Gal)2 (GlcA)1 (Xyl)1 (Ser)1 => (Gal)2 (GalNAc)1 (GlcA)1 (Xyl)1 (Ser)1. UDP-N-acetyl-D-galactosamine + G00157 <=> UDP + G00158 (R05929, EC 2.4.1.174). Catalysed by chondroitin sulfate N-acetylgalactosaminyltransferase 1/2: CSGALNACT2 (136136307), CSGALNACT1 (136141770).
(2) (Gal)2 (GalNAc)1 (GlcA)1 (Xyl)1 (Ser)1 => (Gal)2 (GalNAc)1 (GlcA)2 (Xyl)1 (Ser)1. UDP-D-glucuronate + G00158 <=> UDP + G00159 (R05931, EC 2.4.1.226). Catalysed by chondroitin polymerizing factor: CHPF (136125638); chondroitin polymerizing factor 2: CHPF2 (136128182); chondroitin sulfate synthase: CHSY1 (136118638), CHSY3 (136120925).
(3) (Gal)2 (GalNAc)1 (GlcA)2 (Xyl)1 (Ser)1 => (Gal)2 (GalNAc)2 (GlcA)2 (Xyl)1 (Ser)1. UDP-N-acetyl-D-galactosamine + G00159 <=> UDP + G00160 (R05932, EC 2.4.1.175). Catalysed by chondroitin polymerizing factor: CHPF; chondroitin sulfate synthase: CHSY1, CHSY3.

## Further reactions
- Chondroitin <=> Dermatan (R04104, EC 5.1.3.19). Catalysed by chondroitin-glucuronate 5-epimerase: DSE (136131993), DSEL (136133264).

## Other genes on the map
- CHST11 (136130978): chondroitin 4-sulfotransferase 11 [K01017; EC 2.8.2.5]
- CHST3 (136136644): chondroitin 6-sulfotransferase 3 [K01020; EC 2.8.2.17]
- UST (136132107): dermatan/chondrotin sulfate uronyl 2-O-sulfotransferase UST [K03193; EC 2.8.2.-]
- CHST12 (136135599): chondroitin 4-sulfotransferase 12 [K04742; EC 2.8.2.5]
- CHST7 (136142659): chondroitin 6-sulfotransferase 7 [K04743; EC 2.8.2.17]
- CHST13 (136128974): chondroitin 4-sulfotransferase 13 [K07779; EC 2.8.2.5]
- CHST14 (136119089): dermatan 4-sulfotransferase 1 [K08105; EC 2.8.2.35]
- CHST15 (136136475): N-acetylgalactosamine 4-sulfate 6-O-sulfotransferase [K08106; EC 2.8.2.33]

This pathway is Glycosaminoglycan biosynthesis - chondroitin sulfate / dermatan sulfate - Phocoena phocoena (harbor porpoise).
KEGG pathway pphc00532
Class: Metabolism > Glycan biosynthesis and metabolism

## Modules complete in this genome
- Glycosaminoglycan biosynthesis, linkage tetrasaccharide (M00057)
- Glycosaminoglycan biosynthesis, chondroitin sulfate backbone (M00058)
